2-deoxy-D-ribose 1-phosphate degradation in Ferrimonas balearica DSM 9799

Class: Carbohydrate degradation. Proteins placed by automatic annotation (unreviewed entries).

Sub-pathway: D-glyceraldehyde 3-phosphate and acetaldehyde from 2-deoxy-alpha-D-ribose 1-phosphate
Step 2 of 2: deoxyribose-phosphate aldolase (EC 4.1.2.4). Genes: deoC (Fbal_2857, E1SSQ5)
  2-deoxy-D-ribose 5-phosphate = D-glyceraldehyde 3-phosphate + acetaldehyde [RHEA:12821]
